Organism: Nonomuraea soli. Proteins placed by automatic annotation (unreviewed entries).

Sub-pathway: AMP from IMP
Step 1 of 2: adenylosuccinate synthase (EC 6.3.4.4). Genes: purA (HNR30_008947, A0A7W0CUQ8), purA (HNR30_002890, A0A7W0HQ50)
  IMP + L-aspartate + GTP = N(6)-(1,2-dicarboxyethyl)-AMP + GDP + phosphate + 2 H(+) [RHEA:15753]
Step 2 of 2: adenylosuccinate lyase (EC 4.3.2.2). Genes: HNR30_002475 (A0A7W0CHH2)
  N(6)-(1,2-dicarboxyethyl)-AMP = fumarate + AMP [RHEA:16853]
  (2S)-2-[5-amino-1-(5-phospho-beta-D-ribosyl)imidazole-4-carboxamido]succinate = 5-amino-1-(5-phospho-beta-D-ribosyl)imidazole-4-carboxamide + fumarate [RHEA:23920]

Pathway: AMP biosynthesis via de novo pathway (purine metabolism) in Nonomuraea soli.
